Cell cycle organisation > cell cycle control > cyclin-dependent regulation > cyclin-dependent protein kinase complex > catalytic component CDKD
Medicago truncatula, MapMan bin assignment (PLAZA 5.0)

Identifier: 13.1.1.2.4
Parent bin: Cell cycle organisation > cell cycle control > cyclin-dependent regulation > cyclin-dependent protein kinase complex

Genes assigned to this bin (2):
- Medtr3g054080
- Medtr6g080470
